Organism: Eucalyptus grandis
Source: MapMan bin assignment (PLAZA 5.0)

MnmA pathway (1):
- LOC104433836 (tRNA-specific 2-thiouridylase MnmA)

GTPase (1):
- LOC104449817 (tRNA modification GTPase MnmE)

MapMan bin: RNA processing > organelle machinery > RNA modification > tRNA modification
Identifier: 16.11.3.1
Parent bin: RNA processing > organelle machinery > RNA modification
Child terms with annotated genes: RNA processing > organelle machinery > RNA modification > tRNA modification > MnmA pathway (1); RNA processing > organelle machinery > RNA modification > tRNA modification > GTPase (TrmE) (1)
